# Solute transport > channels > MIP family > tonoplast intrinsic protein (TIP)

Organism: Daucus carota
Source: MapMan bin assignment (PLAZA 5.0)

Genes assigned to this bin (13):
- DCAR_004963
- DCAR_002275
- DCAR_020187
- DCAR_007716
- DCAR_008498
- DCAR_007576
- DCAR_006837
- DCAR_018767
- DCAR_009445
- DCAR_006123
- DCAR_011688
- DCAR_027677
- DCAR_023234

Identifier: 24.3.1.3
Parent bin: Solute transport > channels > MIP family
